Aromatic Compound degradation in Janibacter terrae NBRC 107853
Subsystem of EMBL GEMs Janibacter terrae NBRC 107853, a genome-scale metabolic model of Janibacter terrae NBRC 107853. It holds 4 reactions and 2 genes.
The model file names no subsystems; reactions are grouped by the subsystem or pathway that their identifiers have in BiGG, VMH, KEGG or MetaCyc, so a group may be only a fragment of its pathway.

reaction | equation | compartment | EC | gene rule | PMID
Benzoate CoA ligase | ATP + Coenzyme A + 4 H+ + Benzoate => AMP + Diphosphate + Benzoyl-CoA | cytosol | 6.2.1.25 | WP_068325664.1 | -
Succinyl:benzoate CoA transferase | 4 H+ + Succinyl-CoA + Benzoate <=> Succinate + Benzoyl-CoA | cytosol | - | WP_068324685.1 | -
Succinyl:4-hydroxybenzoate CoA transferase | 4-Hydroxybenzoate + Succinyl-CoA <=> Succinate + 4 hydroxybenoyl CoA | cytosol | - | WP_068324685.1 | -
4-hydroxybenzoate--coenzyme A ligase | 4-Hydroxybenzoate + ATP + Coenzyme A => AMP + Diphosphate + 4 hydroxybenoyl CoA | cytosol | 6.2.1.27 | WP_068325664.1 | -

Genes: WP_068325664.1, WP_068324685.1